Cbx1
Organism: Rattus norvegicus (translated from human by orthology)
Identifier: A0A8I5ZM96

Regulation collected from pathway and interaction resources:
Trim28 (Transcription intermediary factor 1-beta) acts on Cbx1 [BioGRID, HINT, HPRD, PhosphoPoint, SPIKE; PMID 25960296, 10330177, 10562550, 11336697, 18590578, 33961781, 35271311]
Emsy activates Cbx1 [DIP, HINT, HPRD, IntAct, Lit-BM-17, SIGNOR; PMID 16615912, 14651845, 15947784]
Csnk2a1 (Casein kinase II subunit alpha) inhibits Cbx1 [PhosphoSite, SIGNOR, iPTMnet; PMID 19657222]
Pim1 (Serine/threonine-protein kinase pim-1) acts on Cbx1 [HPRD, PhosphoPoint; PMID 12111331]
Rnf123 inhibits Cbx1 [SIGNOR; PMID 23077635]
Trim24 acts on Cbx1 [HPRD, PhosphoPoint; PMID 10562550]
Signalling regulators without a cited paper, each activates Cbx1: Dyrk2 [Wang]
Binding partners, no direction known: A0A140TAC5 [HPRD, SPIKE; PMID 16169070]; A0A8I5XWB0 [HPRD, SPIKE; PMID 16169070]; A0A8I6A0U8 [HINT, HPRD, HuRI, IntAct; PMID 33961781, 10202156, 11242053, 32296183]; A0JPM8 [HINT, HPRD, SPIKE; PMID 11336697, 33961781, 35271311, 16713569]; A6KCZ8 [HINT, HPRD; PMID 11336697, 20562864, 35271311]; Adnp [HINT, IntAct; PMID 21888893, 35271311]; Adnp2 [HINT, IntAct; PMID 21888893, 33961781, 35271311]; Cbx1 [HINT, HPRD, Lit-BM-17; PMID 10747027, 11336697, 16615912, 21346195, 21888893, 31518125]; Cdyl [HINT, SPIKE; PMID 16415788, 35271311]; Chaf1a [HINT, HPRD, SPIKE; PMID 19880879, 35271311, 10549285]; F1M3N2 [HINT, Lit-BM-17; PMID 20231385, 35271311, 27705803]; LOC100359613 [HPRD, SPIKE; PMID 16169070]; Lrif1 [HINT, HPRD, Lit-BM-17, SPIKE; PMID 23542155, 16169070, 27705803]; Mki67 [DIP, Lit-BM-17; PMID 11793364]; Rpl12 [HPRD, SPIKE; PMID 16169070]; Sp100 [HINT, HuRI; PMID 9636146]; Uchl1 [HPRD, IntAct, SPIKE; PMID 16169070, 32814053]; Zfp280c [HINT, HuRI, IntAct; PMID 35271311, 32296183]